Cytokinins 7-N-glucoside biosynthesis

Organism: Cucumis melo
Source: Plant Reactome R-CML-1119292; GO: cytokinin biosynthetic process (GO:0009691)

Inferred computationally, by protein orthology, from the curated rice pathway; names of forms and residue numbers follow that pathway's proteins.

Parent pathway: Hormone signaling, transport, and metabolism

Steps (the source gives no order):

Reaction 1: trans-zeatin+UDP-D-glucose->trans-zeatin-7-N-glucoside+UDP
Equation: trans-zeatin + UDP-Glc => trans-zeatin-7-N-glucoside + UDP
Takes place in: cytosol
Where:
  UDP-Glc = UDP-alpha-D-glucose(2-)

Reaction 2: dihydrozeatin+UDP-D-glucose->dihydrozeatin-7-N-dihydrozeatin+UDP
Equation: dihydrozeatin + UDP-Glc => dihydrozeatin-7-N-dihydrozeatin + UDP
Takes place in: cytosol

Reaction 3: isopentenyladenine+UDP-D-glucose->isopentenyladenine-7-N-glucoside+UDP
Equation: isopentenyladenine + UDP-Glc => isopentenyladenine-7-N-glucoside + UDP
Takes place in: cytosol
Where:
  isopentenyladenine = N(6)-dimethylallyladenine

Reaction 4: benzyladenine+UDP-D-glucose->benzyladenine-7-N-glucoside+UDP
Equation: benzyladenine + UDP-Glc => benzyladenine-7-N-glucoside + UDP
Takes place in: cytosol
Where:
  benzyladenine = N-benzyladenine

Reaction 5: kinetin+UDP-D-glucose->kinetin-7-N-glucoside+UDP
Equation: kinetin + UDP-Glc => kinetin-7-N-glucoside + UDP
Takes place in: cytosol

Reaction 6: cis-zeatin+UDP-D-glucose->cis-zeatin-7-N-glucoside+UDP
Equation: cis-zeatin + UDP-Glc => cis-zeatin-7-N-glucoside + UDP
Takes place in: cytosol
Catalysed by: UDP glucosyltransferase, hexosyltransferase activity (EC 2.4.1)
Where:
  UDP glucosyltransferase = any of Homologues of UDP-glucoronosyl and UDP-glucosyl transferase domain containing protein (LOC_OS07G13770.1), LOC103500848
  Homologues of UDP-glucoronosyl and UDP-glucosyl transferase domain containing protein (LOC_OS07G13770.1) = any of LOC103497115, LOC103485544, LOC103495820

Reaction 7: trans-zeatin-O-glucoside+UDP-D-glucose->trans-zeatin-O-glucoside-7-N-glucoside+UDP
Equation: trans-zeatin-O-glucoside + UDP-Glc => trans-zeatin-O-glucoside-7-N-glucoside + UDP
Takes place in: cytosol

Participating genes (4): LOC103485544, LOC103495820, LOC103497115, LOC103500848